Enzyme: Irak1
Organism: Rattus norvegicus (translated from human by orthology)
Modification: phosphorylation

Substrates and sites (the sources may list a subunit or partner of the modifying enzyme):
- Stat3: Ser727 [HPRD, KEA, PhosphoSite, REACH, SIGNOR, Sparser, phosphoELM; PMID 10446219, 10521505, 11335711, 11350938, 12576423, 12763138, 14551213, 15465816, 9343414, 9872331, 19380824]